# Biosynthesis of unsaturated fatty acids - Microbacterium testaceum
KEGG pathway mts01040
Organism: Microbacterium testaceum (Prokaryotes > Bacteria > Actinomycetota > Microbacterium)
Derived from the reference map by orthology, which does not show that the pathway is active here.
Class: Metabolism > Lipid metabolism

Reactions
- (6Z,9Z,12Z,15Z,18Z,21Z)-Tetracosahexaenoyl-CoA => (2E,6Z,9Z,12Z,15Z,18Z,21Z)-Tetracosaheptaenoyl-CoA. (6Z,9Z,12Z,15Z,18Z,21Z)-Tetracosahexaenoyl-CoA + Oxygen <=> (2E,6Z,9Z,12Z,15Z,18Z,21Z)-Tetracosaheptaenoyl-CoA + Hydrogen peroxide (R07934, EC 1.3.3.6). Catalysed by acyl-CoA oxidase: MTES_1132.
- (6Z,9Z,12Z,15Z,18Z)-Tetracosapentaenoyl-CoA => (2E,6Z,9Z,12Z,15Z,18Z)-Tetracosahexaenoyl-CoA. (6Z,9Z,12Z,15Z,18Z)-Tetracosapentaenoyl-CoA + Oxygen <=> (2E,6Z,9Z,12Z,15Z,18Z)-Tetracosahexaenoyl-CoA + Hydrogen peroxide (R07950, EC 1.3.3.6). Catalysed by acyl-CoA oxidase: MTES_1132.
- Palmitoyl-CoA => Hexadecanoic acid. Palmitoyl-CoA + H2O <=> CoA + Hexadecanoic acid (R01274, EC 3.1.2.2, 3.1.2.20, 3.1.2.-). Catalysed by acyl-CoA thioesterase I: MTES_2363, MTES_3256; acyl-CoA thioesterase II: tesB (MTES_3313).
